Pathway: Cyanoamino acid metabolism - Fervidobacterium thailandense
KEGG pathway fthl00460
Organism: Fervidobacterium thailandense (Prokaryotes > Bacteria > Thermotogota > Fervidobacterium)
The steps and any description are KEGG's general ones. This genome's genes are matched to them by orthology.
Only part of this genome's gene assignments is listed here.
Class: Metabolism > Metabolism of other amino acids

[Reactions]
* Glycine <=> L-Serine. 5,10-Methylenetetrahydrofolate + Glycine + H2O <=> Tetrahydrofolate + L-Serine (R00945, EC 2.1.2.1). Catalysed by glycine hydroxymethyltransferase: glyA (U0O82_04005).
